Succinyl-CoA degradation in Chlorella variabilis

Class: Ketone metabolism. Proteins placed by automatic annotation (unreviewed entries).

Sub-pathway: acetoacetyl-CoA from succinyl-CoA
Step 1 of 1: 3-oxoacid CoA-transferase (EC 2.8.3.5). Genes: CHLNCDRAFT_36346 (E1ZKC9)
  a 3-oxo acid + succinyl-CoA = a 3-oxoacyl-CoA + succinate [RHEA:24564]
